fructan degradation

Organism: Kalanchoe laxiflora
Source: KlaxifloraCyc enzyme list, placed on PMN pathways by enzyme name (computationally predicted pathway/genome database)

Identifier: PWY-862
Synonyms: fructan mobilization
Pathway class: Sugar Biosynthesis; Polysaccharide Degradation
Expected taxonomic range: Embryophyta
Evidence in the reference record: computational

Summary (from the reference record of this pathway):
Fructans are soluble linear or branched polymers of fructose that have β-2,1- or β-2,6-linkage. They are among the few abundant storage carbohydrates in plants and are accumulated in roots, tubers, bulbs, stems, leaves, and seeds. In addition to their function as storage carbohydrates, fructans may have functions involved in drought and cold tolerance. Fructans are mobilized (or degraded) to fructose in the vacuole where they were initially accumulated. In plants, the degradation of fructans is catalyzed by fructan 1-exohydrolase which hydrolyzes the β-2,1-linkages and /or fructan 6-exohydrolase which hydrolyzes the β-2,6-linkages. The released fructose re-enters cell metabolism in the cytosol. Defoliation of grasses by grazing, mowing and cutting requires that they rejuvenate and regrow for survival. This kind of regrowth is a poorly understood phenomenon; temperate grasses which accumulate fructans, when defoliated induce the activity of fructan exohydrolases. This enzyme degrades fructans to provide the carbon source for regrowth [PMID 21317211]

Steps:
1. a levan + H2O => D-fructofuranose + sucrose (EC 3.2.1.-; RXN-12220)
   no enzyme is linked to this step in the database
2. 6G,6-kestotetraose + H2O <=> 6G-kestotriose + D-fructose (EC 3.2.1.-; RXN-1863)
   no enzyme is linked to this step in the database
3. 1-kestotriose + H2O => D-fructofuranose + sucrose (EC 3.2.1.80; RXN-1841)
   enzyme: fructan 1-exohydrolase, encoded by Kalax.0680s0011

Genes (1): Kalax.0680s0011
